144184.3 (emmamglass/ProbioticsAndWomensHealth): Carotenoid biosynthesis
Organism: Corynebacterium afermentans subsp. lipophilum
3 reactions and 1 gene.
The model file names no subsystems; reactions are grouped by the subsystem or pathway that their identifiers have in BiGG, VMH, KEGG or MetaCyc, so a group may be only a fragment of its pathway.
Gene identifiers with a prefix, such as cuv:CUREI_00085, appear to be sequence matches in KEGG and can belong to other species.

1. Prephytoene-Diphosphate Synthase, EC 2.5.1.32, 2.5.1.99
   2 Geranylgeranyl diphosphate -> PPi + H+ + Prephytoene diphosphate  (cytosol)
   Genes: cuv:CUREI_00085

2. Prephytoene-Diphosphate Synthase, EC 2.5.1.32
   Prephytoene diphosphate <-> 15-cis-Phytoene + PPi + H+  (cytosol)
   Genes: cuv:CUREI_00085

3. PSase, EC 2.5.1.32
   Prephytoene diphosphate <-> Phytoene + PPi + H+  (cytosol)
   Genes: cuv:CUREI_00085